2763657.3 (emmamglass/ProbioticsAndWomensHealth): Sulfur metabolism
Organism: Congzhengia minquanensis
3 reactions and 4 genes.
The model file names no subsystems; reactions are grouped by the subsystem or pathway that their identifiers have in BiGG, VMH, KEGG or MetaCyc, so a group may be only a fragment of its pathway.
The model names genes by KEGG entries, such as pst:PSPTO_3451. These are probably homologs, not this organism's own genes.

1. alkanesulfonate, reduced-FMN:oxygen oxidoreductase (rxn07204_c), EC 1.14.14.5
   Alkanesulfonate + O2 + FMNH2 ⇌ RCHO + H2O + FMN + Sulfite  (cytosol)
   Genes: pst:PSPTO_3451 or pam:PANA_1376

2. 3'-Phospho-5'-Adenylyl Sulfate 3'-Phosphohydrolase (rxn33222_c), EC 3.1.3.7
   H2O + 3-phosphoadenylylsulfate → Phosphate + APS  (cytosol)
   Genes: clb:Clo1100_1457 or ccyn:CGC48_01865

3. L-Homocysteine Hydrogen-Sulfide-Lyase (Deaminating; 2-Oxobutanoate-Forming) (rxn00949_c), EC 4.4.1.2
   H2O + Homocysteine → NH3 + H+ + 2-Oxobutyrate + H2S  (cytosol)

Genes: pst:PSPTO_3451, pam:PANA_1376, clb:Clo1100_1457, ccyn:CGC48_01865